9541 (GEMsforTrophicLevels): Transport reactions (part 9 of 18)
Organism: Macaca fascicularis
4001 reactions and 575 genes.

reaction | equation | compartment | EC | gene rule | PMID
HMR_4947 | UTP [cytosol] <-> UTP [extracellular] | several | - | - | 179827, 9305892
HMR_4948 | acetaldehyde [cytosol] <-> acetaldehyde [extracellular] | several | - | - | -
HMR_4949 | urea [cytosol] <-> urea [extracellular] | several | - | SLC14A1 or SLC14A2 or AQP9 | 10505683, 10747366, 11546670, 12571750, 12856182, 8514890, 9124577
HMR_8861 | H2O [cytosol] + urea [cytosol] <-> H2O [extracellular] + urea [extracellular] | several | - | SLC14A1 or SLC14A2 | -
HMR_4969 | nicotinamide [cytosol] <-> nicotinamide [extracellular] | several | - | - | 17928533
HMR_4980 | thymine [cytosol] <-> thymine [extracellular] | several | - | SLC29A2 | 12838422, 168203, 3728675, 8438778, 12006583, 14747464, 16595656, 17187757, 17279066, 6778226, 7479738, 7419607, 1260500
HMR_4985 | guanine [cytosol] <-> guanine [extracellular] | several | - | SLC29A2 | 12838422, 168203, 3728675, 8438778, 12006583, 14747464, 16595656, 17187757, 17279066, 6778226, 7479738, 7419607, 1260500
HMR_4990 | H2S [cytosol] <-> H2S [extracellular] | several | - | - | -
HMR_4993 | pyridoxine [cytosol] <-> pyridoxine [extracellular] | several | - | - | 14977409
HMR_4994 | spermidine [cytosol] <-> spermidine [extracellular] | several | - | SLC22A1 | 1526979
HMR_4996 | glucosamine [extracellular] -> glucosamine [cytosol] | several | - | SLC2A4 or SLC2A1 or SLC2A2 | 12750891
HMR_5000 | ethanol [cytosol] <-> ethanol [extracellular] | several | - | - | -
HMR_5002 | ribitol [cytosol] <-> ribitol [extracellular] | several | - | - | 15234337
HMR_5005 | bilirubin [extracellular] + Na+ [extracellular] -> bilirubin [cytosol] + Na+ [cytosol] | several | - | CP | 11023036, 1554704, 18021224, 4553030, 8725559
HMR_5009 | NO [cytosol] <-> NO [extracellular] | several | - | - | -
HMR_5010 | pyridoxamine [cytosol] <-> pyridoxamine [extracellular] | several | - | - | 14977409
HMR_5011 | methylglyoxal [cytosol] <-> methylglyoxal [extracellular] | several | - | - | -
HMR_5020 | D-3-amino-isobutanoate [cytosol] -> D-3-amino-isobutanoate [extracellular] | several | - | - | -
HMR_5023 | NH4+ [cytosol] <-> NH4+ [extracellular] | several | - | RHAG | -
HMR_5198 | albumin [cytosol] <-> albumin [extracellular] | several | - | - | 15843442, 2396980, 3578517, 9160046
HMR_5197 | albumin [extracellular] -> albumin [lysosome] | several | - | - | 15843442, 2396980, 3578517, 9160046
HMR_5200 | antichymotrypsin [cytosol] <-> antichymotrypsin [extracellular] | several | - | - | -
HMR_5199 | antichymotrypsin [extracellular] -> antichymotrypsin [lysosome] | several | - | - | -
HMR_5202 | antitrypsin [cytosol] <-> antitrypsin [extracellular] | several | - | - | 12023832, 15843442, 2396980, 3578517, 7544533, 9160046
HMR_5201 | antitrypsin [extracellular] -> antitrypsin [lysosome] | several | - | - | 12023832, 15843442, 2396980, 3578517, 7544533, 9160046
HMR_5206 | apoA1 [cytosol] <-> apoA1 [extracellular] | several | - | - | 15976321, 16680030
HMR_5204 | apoA1 [extracellular] -> apoA1 [lysosome] | several | - | - | 12006608
HMR_5213 | fibrinogen [cytosol] <-> fibrinogen [extracellular] | several | - | - | 10766195, 11460506, 18676163, 2695254
HMR_5212 | fibrinogen [extracellular] -> fibrinogen [lysosome] | several | - | - | 10766195, 11460506, 18676163, 2695254
HMR_5215 | haptoglobin [cytosol] <-> haptoglobin [extracellular] | several | - | - | -
HMR_5214 | haptoglobin [extracellular] -> haptoglobin [lysosome] | several | - | - | -
HMR_5216 | plasminogen [cytosol] <-> plasminogen [extracellular] | several | - | - | -
HMR_5217 | plasminogen [extracellular] -> plasminogen [lysosome] | several | - | - | -
HMR_5219 | prothrombin [cytosol] <-> prothrombin [extracellular] | several | - | - | -
HMR_5218 | prothrombin [extracellular] -> prothrombin [lysosome] | several | - | - | -
HMR_5221 | [apotransferin] [cytosol] <-> [apotransferin] [extracellular] | several | - | - | -
HMR_5220 | [apotransferin] [extracellular] -> [apotransferin] [lysosome] | several | - | - | -
HMR_5231 | LPL [cytosol] <-> LPL [extracellular] | several | - | - | -
HMR_5232 | HDL remnant [extracellular] -> HDL remnant [lysosome] | several | - | - | -
HMR_5236 | HDL [endoplasmic reticulum] -> HDL [extracellular] | several | - | - | -
HMR_5237 | LDL remnant [extracellular] -> LDL remnant [lysosome] | several | - | - | -
HMR_5240 | LDL [endoplasmic reticulum] -> LDL [extracellular] | several | - | - | -
HMR_5246 | chylomicron remnant [extracellular] -> chylomicron remnant [lysosome] | several | - | LDLR | -
HMR_5295 | ATP [cytosol] + H2O [cytosol] + K+ [extracellular] + Na+ [cytosol] -> ADP [cytosol] + H+ [cytosol] + K+ [cytosol] + Na+ [extracellular] + Pi [cytosol] | several | 3.6.3.9 | (ATP1A1 and ATP1B4) or (ATP1A1 and ATP1B1) or (ATP1A1 and ATP1B2) or (ATP1A1 and ATP1B3) or (ATP1A3 and ATP1B4) or (ATP1A3 and ATP1B1) or (ATP1A3 and ATP1B2) or (ATP1A3 and ATP1B3) or (ENSMFAG00000031296 and ATP1B4) or (ENSMFAG00000031296 and ATP1B1) or (ENSMFAG00000031296 and ATP1B2) or (ENSMFAG00000031296 and ATP1B3) or ATP1B2 or ATP1B1 or ATP1B4 or ATP1B3 | 2835623, 6258180
HMR_5296 | methanol [cytosol] <-> methanol [extracellular] | several | - | - | -
HMR_5303 | ATP [cytosol] <-> ATP [extracellular] | several | - | - | 10913128, 11147574, 11557556, 12269403, 14613890, 15210701, 15958381, 17124168, 179827, 18697206, 3031070, 3244197, 9305892
HMR_5413 | H+ [extracellular] + Pi [extracellular] -> H+ [cytosol] + Pi [cytosol] | several | - | SLC20A2 or SLC20A1 | -
HMR_5429 | ATP [cytosol] + H2O [cytosol] + 2 K+ [extracellular] + 3 Na+ [cytosol] -> ADP [cytosol] + H+ [cytosol] + 2 K+ [cytosol] + 3 Na+ [extracellular] + Pi [cytosol] | several | - | (ATP1A1 and ATP1B4) or (ATP1A1 and ATP1B1) or (ATP1A1 and ATP1B2) or (ATP1A1 and ATP1B3) or (ATP1A3 and ATP1B4) or (ATP1A3 and ATP1B1) or (ATP1A3 and ATP1B2) or (ATP1A3 and ATP1B3) or (ENSMFAG00000031296 and ATP1B4) or (ENSMFAG00000031296 and ATP1B1) or (ENSMFAG00000031296 and ATP1B2) or (ENSMFAG00000031296 and ATP1B3) or ATP1B2 or ATP1B1 or ATP1B4 or ATP1B3 | -
HMR_5430 | H+ [cytosol] + Na+ [extracellular] -> H+ [extracellular] + Na+ [cytosol] | several | - | SLC9A9 or SLC9A3 or SLC9A5 or SLC9A1 or SLC9A4 or SLC9A2 | -
HMR_5433 | K+ [cytosol] -> K+ [extracellular] | several | - | (KCNJ8 and ABCC8) or (KCNJ8 and ABCC9) or (KCNJ11 and ABCC8) or (KCNJ11 and ABCC9) | -
HMR_5435 | 2 Na+ [extracellular] + taurolithocholate [extracellular] -> 2 Na+ [cytosol] + taurolithocholate [cytosol] | several | - | SLC10A1 or SLC10A2 | 11076396, 11819755, 17404808, 6384004
Transprot of Taurolithocholate, Peroxisomal | taurolithocholate [cytosol] <-> taurolithocholate [peroxisome] | several | - | - | -
HMR_5436 | glycolithocholate [extracellular] + 2 Na+ [extracellular] -> glycolithocholate [cytosol] + 2 Na+ [cytosol] | several | - | SLC10A1 or SLC10A2 | 11076396, 11819755, 17404808, 6384004
HMR_5437 | 2 Na+ [extracellular] + tauroursodeoxycholate [extracellular] -> 2 Na+ [cytosol] + tauroursodeoxycholate [cytosol] | several | - | SLC10A1 or SLC10A2 | 11076396, 11819755, 17404808, 6384004
HMR_5438 | glycoursodeoxycholate [extracellular] + 2 Na+ [extracellular] -> glycoursodeoxycholate [cytosol] + 2 Na+ [cytosol] | several | - | SLC10A1 or SLC10A2 | 11076396, 11819755, 17404808, 6384004
HMR_5440 | bilirubin [extracellular] -> bilirubin [cytosol] | several | - | - | 12883891, 12856180, 11023036, 1554704, 18021224, 4553030, 793184, 8725559, 8781017, 12739169
HMR_5443 | ATP [cytosol] + glutathionyl-leukotriene C4 [cytosol] + H2O [cytosol] -> ADP [cytosol] + glutathionyl-leukotriene C4 [extracellular] + H+ [cytosol] + Pi [cytosol] | several | - | ABCC5 | -
HMR_5444 | ATP [cytosol] + H2O [cytosol] + S-glutathionyl-2-4-dinitrobenzene [cytosol] -> ADP [cytosol] + H+ [cytosol] + Pi [cytosol] + S-glutathionyl-2-4-dinitrobenzene [extracellular] | several | - | ABCC5 | -
HMR_5445 | ATP [cytosol] + H2O [cytosol] + S-glutathionyl-ethacrynic acid [cytosol] -> ADP [cytosol] + H+ [cytosol] + Pi [cytosol] + S-glutathionyl-ethacrynic acid [extracellular] | several | - | ABCC5 | -
HMR_5993 | citrate [extracellular] + H+ [extracellular] -> citrate [cytosol] + H+ [cytosol] | several | - | - | -
HMR_5994 | citrate [extracellular] + Na+ [extracellular] -> citrate [cytosol] + Na+ [cytosol] | several | - | SLC13A5 | -
HMR_5996 | citrate [extracellular] + 3 Na+ [extracellular] -> citrate [cytosol] + 3 Na+ [cytosol] | several | - | SLC13A3 or SLC7A6 | 12739168, 12915942
HMR_5997 | citrate [extracellular] + 4 Na+ [extracellular] -> citrate [cytosol] + 4 Na+ [cytosol] | several | - | SLC13A5 | 12915942
HMR_6057 | Na+ [extracellular] + Pi [extracellular] -> Na+ [cytosol] + Pi [cytosol] | several | - | SLC17A1 | 12811560
HMR_6247 | prostaglandin F2alpha [extracellular] -> prostaglandin F2alpha [cytosol] | several | - | SLC22A3 or SLC22A2 or SLC22A1 or SLCO2A1 | 12883891, 12856180, 11023036, 1554704, 18021224, 4553030, 793184, 8725559, 8781017, 12739169
HMR_6266 | prostaglandin D2 [extracellular] -> prostaglandin D2 [cytosol] | several | - | SLCO2A1 | 12883891, 12856180, 11023036, 1554704, 18021224, 4553030, 793184, 8725559, 8781017, 12739169
HMR_6406 | ATP [cytosol] + H2O [cytosol] + lipoic acid [extracellular] + 2 Na+ [extracellular] -> ADP [cytosol] + H+ [cytosol] + lipoic acid [cytosol] + 2 Na+ [cytosol] + Pi [cytosol] | several | - | SLC5A6 | 16415531
HMR_6424 | alpha-tocotrienol [cytosol] <-> alpha-tocotrienol [extracellular] | several | - | - | -
HMR_6439 | gamma-tocotrienol [extracellular] -> gamma-tocotrienol [cytosol] | several | - | - | -
HMR_6440 | gamma-tocotrienol [cytosol] <-> gamma-tocotrienol [endoplasmic reticulum] | several | - | - | -
HMR_6462 | gamma-tocopherol [cytosol] <-> gamma-tocopherol [extracellular] | several | - | - | -
HMR_6474 | alpha-tocopherol [cytosol] <-> alpha-tocopherol [extracellular] | several | - | SCARB1 and NPC1L1 | -
HMR_6512 | FAD [cytosol] <-> FAD [extracellular] | several | - | PHPT1 or PLPP3 or PLPP1 or MTREX or MTMR6 or MTMR2 or PLPP2 or TRNT1 or MTMR1 or SGPP2 | 14977409, 17466261
HMR_6516 | hydrogen-cyanide [cytosol] <-> hydrogen-cyanide [extracellular] | several | - | - | -
HMR_6628 | retinol [extracellular] -> retinol [cytosol] | several | - | (RBP1 and STRA6 and RBP4) or (STRA6 and RBP2 and RBP4) | -
HMR 6629 | retinol [cytosol] <-> retinol [endoplasmic reticulum] | several | - | - | -
HMR_7109 | benzo[a]pyrene [extracellular] -> benzo[a]pyrene [cytosol] | several | - | - | -
HMR_7111 | naphthalene [extracellular] -> naphthalene [cytosol] | several | - | - | -
HMR_7113 | aflatoxin B1 [extracellular] -> aflatoxin B1 [cytosol] | several | - | - | -
HMR_7115 | trichloroethene [extracellular] -> trichloroethene [cytosol] | several | - | - | -
HMR_7117 | bromobenzene [extracellular] -> bromobenzene [cytosol] | several | - | - | -
HMR_7119 | 7,12-dimethylbenz[a]anthracene [extracellular] -> 7,12-dimethylbenz[a]anthracene [cytosol] | several | - | - | -
HMR_7121 | 4-(n-nitrosomethylamino)-1-(3-pyridyl)-1-butanone [extracellular] -> 4-(n-nitrosomethylamino)-1-(3-pyridyl)-1-butanone [cytosol] | several | - | - | -
HMR_7123 | 1-nitronaphthalene [extracellular] -> 1-nitronaphthalene [cytosol] | several | - | - | -
HMR_7125 | 1,1-dichloroethylene [extracellular] -> 1,1-dichloroethylene [cytosol] | several | - | - | -
HMR_7127 | 1,2-dibromoethane [extracellular] -> 1,2-dibromoethane [cytosol] | several | - | - | -
HMR_7223 | heparan sulfate proteoglycan [Golgi apparatus] -> heparan sulfate proteoglycan [extracellular] | several | - | - | -
HMR_7224 | heparan sulfate proteoglycan [extracellular] -> heparan sulfate proteoglycan [lysosome] | several | - | - | -
HMR_7253 | xylitol [cytosol] <-> xylitol [extracellular] | several | - | - | -
HMR_7372 | keratan sulfate I [Golgi apparatus] -> keratan sulfate I [extracellular] | several | - | - | -
HMR_7374 | keratan sulfate I [extracellular] -> keratan sulfate I [lysosome] | several | - | - | -
HMR_7453 | keratan sulfate II (core 2-linked) [Golgi apparatus] -> keratan sulfate II (core 2-linked) [extracellular] | several | - | - | -
HMR_7454 | keratan sulfate II (core 2-linked) [extracellular] -> keratan sulfate II (core 2-linked) [lysosome] | several | - | - | -
HMR_7482 | keratan sulfate II (core 4-linked) [Golgi apparatus] -> keratan sulfate II (core 4-linked) [extracellular] | several | - | - | -
HMR_7483 | keratan sulfate II (core 4-linked) [extracellular] -> keratan sulfate II (core 4-linked) [lysosome] | several | - | - | -
HMR_7499 | chondroitin sulfate A (GalNAc4S-GlcA) proteoglycan [Golgi apparatus] -> chondroitin sulfate A (GalNAc4S-GlcA) proteoglycan [extracellular] | several | - | SLC29A2 | -
HMR_7500 | chondroitin sulfate A (GalNAc4S-GlcA) proteoglycan [extracellular] -> chondroitin sulfate A (GalNAc4S-GlcA) proteoglycan [lysosome] | several | - | - | -
HMR_7511 | chondroitin sulfate B - dermatan sulfate (IdoA2S-GalNAc4S) proteoglycan [Golgi apparatus] -> chondroitin sulfate B - dermatan sulfate (IdoA2S-GalNAc4S) proteoglycan [extracellular] | several | - | - | -
HMR_7512 | chondroitin sulfate B - dermatan sulfate (IdoA2S-GalNAc4S) proteoglycan [extracellular] -> chondroitin sulfate B - dermatan sulfate (IdoA2S-GalNAc4S) proteoglycan [lysosome] | several | - | - | -
HMR_7523 | chondroitin sulfate C (GalNAc6S-GlcA) proteoglycan [Golgi apparatus] -> chondroitin sulfate C (GalNAc6S-GlcA) proteoglycan [extracellular] | several | - | - | -
HMR_7524 | chondroitin sulfate C (GalNAc6S-GlcA) proteoglycan [extracellular] -> chondroitin sulfate C (GalNAc6S-GlcA) proteoglycan [lysosome] | several | - | - | -
HMR_7539 | chondroitin sulfate D (GlcNAc6S-GlcA2S) proteoglycan [Golgi apparatus] -> chondroitin sulfate D (GlcNAc6S-GlcA2S) proteoglycan [extracellular] | several | - | - | -
HMR_7540 | chondroitin sulfate D (GlcNAc6S-GlcA2S) proteoglycan [extracellular] -> chondroitin sulfate D (GlcNAc6S-GlcA2S) proteoglycan [lysosome] | several | - | - | -
HMR_7555 | chondroitin sulfate E (GalNAc4,6diS-GlcA) proteoglycan [Golgi apparatus] -> chondroitin sulfate E (GalNAc4,6diS-GlcA) proteoglycan [extracellular] | several | - | - | -
HMR_7556 | chondroitin sulfate E (GalNAc4,6diS-GlcA) proteoglycan [extracellular] -> chondroitin sulfate E (GalNAc4,6diS-GlcA) proteoglycan [lysosome] | several | - | - | -
HMR_7579 | PA6 [Golgi apparatus] -> PA6 [extracellular] | several | - | - | -
HMR_7581 | PA6 [extracellular] -> PA6 [lysosome] | several | - | - | -
HMR_7583 | n2m2nmasn [Golgi apparatus] <-> n2m2nmasn [extracellular] | several | - | - | -
HMR_7584 | n2m2nmasn [extracellular] -> n2m2nmasn [lysosome] | several | - | - | -
HMR_7608 | 2-acetyl-1-alkyl-sn-glycero-3-phosphocholine [cytosol] <-> 2-acetyl-1-alkyl-sn-glycero-3-phosphocholine [extracellular] | several | - | - | -
HMR_7609 | 1-organyl-2-lyso-sn-glycero-3-phosphocholine [cytosol] <-> 1-organyl-2-lyso-sn-glycero-3-phosphocholine [extracellular] | several | - | - | -
HMR_7634 | 3 5-hydroxy-L-tryptophan [cytosol] + 2 ATP [cytosol] + 2 H2O [cytosol] -> 3 5-hydroxy-L-tryptophan [extracellular] + 2 ADP [cytosol] + 2 H+ [cytosol] + 2 Pi [cytosol] | several | - | SLC18A1 or SLC18A2 | -
HMR_7635 | 3 adrenaline [cytosol] + 2 ATP [cytosol] + 2 H2O [cytosol] -> 2 ADP [cytosol] + 3 adrenaline [extracellular] + 2 H+ [cytosol] + 2 Pi [cytosol] | several | - | SLC18A1 or SLC18A2 | -
HMR_9192 | adrenaline [cytosol] <-> adrenaline [extracellular] | several | - | SLC22A2 or SLC22A1 or SLC29A4 | -
HMR_7660 | apoC-lys [cytosol] <-> apoC-lys [extracellular] | several | - | - | -
HMR_7679 | 1-methylnicotinamide [cytosol] + ATP [cytosol] + H2O [cytosol] -> 1-methylnicotinamide [extracellular] + ADP [cytosol] + H+ [cytosol] + Pi [cytosol] | several | - | - | -
HMR_9618 | 1-methylnicotinamide [cytosol] <-> 1-methylnicotinamide [extracellular] | several | - | SLC22A2 or SLC22A1 | -
HMR_7680 | cys-gly [extracellular] + 2 H+ [extracellular] -> cys-gly [cytosol] + 2 H+ [cytosol] | several | - | SLC15A1 or SLC15A2 | -
HMR_7690 | PNP [cytosol] <-> PNP [extracellular] | several | - | - | -
HMR_7691 | ATP [cytosol] + cAMP [cytosol] + H2O [cytosol] -> ADP [cytosol] + cAMP [extracellular] + H+ [cytosol] + Pi [cytosol] | several | - | ABCC11 or ABCC5 or ABCC4 | -
HMR_7692 | ATP [cytosol] + cGMP [cytosol] + H2O [cytosol] -> ADP [cytosol] + cGMP [extracellular] + H+ [cytosol] + Pi [cytosol] | several | - | ABCC11 or ABCC5 or ABCC4 | -
HMR_7735 | heme [cytosol] <-> heme [extracellular] | several | - | SLC46A1 | 17129779
HMR_7774 | NAD+ [cytosol] -> NAD+ [extracellular] | several | - | - | -
HMR_7781 | ADP [cytosol] -> ADP [extracellular] | several | - | - | -
HMR_7787 | CTP [cytosol] -> CTP [extracellular] | several | - | - | -
HMR_7798 | CO [cytosol] <-> CO [extracellular] | several | - | - | -
HMR_7896 | ethanolamine [cytosol] <-> ethanolamine [extracellular] | several | - | - | -
HMR 7898 | ITP [cytosol] <-> ITP [extracellular] | several | - | - | -
HMR 7900 | dITP [cytosol] <-> dITP [extracellular] | several | - | - | -
HMR_7901 | hemoglobin [cytosol] <-> hemoglobin [extracellular] | several | - | - | 12883891, 12856180, 11023036, 1554704, 18021224, 4553030, 793184, 8725559, 8781017, 12739169
HMR_7904 | Na+ [extracellular] + selenate [extracellular] -> Na+ [cytosol] + selenate [cytosol] | several | - | SLC13A1 | -
HMR_7905 | ADP-ribose [cytosol] <-> ADP-ribose [extracellular] | several | - | CD38 | -
HMR 7906 | dihydroneopterin [cytosol] <-> dihydroneopterin [extracellular] | several | - | - | -
HMR_7961 | 6beta-hydroxytestosterone [cytosol] <-> 6beta-hydroxytestosterone [extracellular] | several | - | - | -
HMR_7964 | ATP [cytosol] + estrone-glucuronide [cytosol] + H2O [cytosol] -> ADP [cytosol] + estrone-glucuronide [extracellular] + H+ [cytosol] + Pi [cytosol] | several | - | ABCC3 | -
HMR_7967 | androsterone-glucuronide [cytosol] + ATP [cytosol] + H2O [cytosol] -> ADP [cytosol] + androsterone-glucuronide [extracellular] + H+ [cytosol] + Pi [cytosol] | several | - | ABCC1 | -
HMR_7975 | 5alpha-dihydrotestosterone-sulfate [cytosol] <-> 5alpha-dihydrotestosterone-sulfate [extracellular] | several | - | - | -
HMR_7979 | testosterone sulfate [cytosol] <-> testosterone sulfate [extracellular] | several | - | - | -
HMR_7982 | ATP [cytosol] + etiocholan-3alpha-ol-17-one 3-glucuronide [cytosol] + H2O [cytosol] -> ADP [cytosol] + etiocholan-3alpha-ol-17-one 3-glucuronide [extracellular] + H+ [cytosol] + Pi [cytosol] | several | - | ABCC1 | -
HMR_7986 | 16-glucuronide-estriol [cytosol] + ATP [cytosol] + H2O [cytosol] -> 16-glucuronide-estriol [extracellular] + ADP [cytosol] + H+ [cytosol] + Pi [cytosol] | several | - | ABCC1 | -
HMR_7990 | 5alpha-dihydrotestosterone-glucuronide [cytosol] + ATP [cytosol] + H2O [cytosol] -> 5alpha-dihydrotestosterone-glucuronide [extracellular] + ADP [cytosol] + H+ [cytosol] + Pi [cytosol] | several | - | ABCC1 | -
HMR_7994 | vitamin D2 [cytosol] <-> vitamin D2 [extracellular] | several | - | - | -
HMR_7997 | 25-hydroxyvitamin D2 [cytosol] <-> 25-hydroxyvitamin D2 [extracellular] | several | - | - | -
HMR_8010 | calcidiol [cytosol] <-> calcidiol [extracellular] | several | - | - | -
HMR 8023 | [protein]-L-lysine [cytosol] <-> [protein]-L-lysine [extracellular] | several | - | - | -
Peptide (Lysine) Nuclear Transport via Diffusion | [protein]-L-lysine [extracellular] <-> [protein]-L-lysine [nucleus] | several | 3.1.4.17 | - | -
HMR_8024 | [protein]-L-lysine [cytosol] <-> [protein]-L-lysine [nucleus] | several | - | - | -
HMR_8031 | debrisoquin [cytosol] <-> debrisoquin [extracellular] | several | - | SLC22A2 | -
HMR_8033 | 4-hydroxy-debrisoquine [cytosol] <-> 4-hydroxy-debrisoquine [extracellular] | several | - | - | -
HMR_8035 | 4-nitrocatechol [cytosol] <-> 4-nitrocatechol [extracellular] | several | - | - | -
HMR_8039 | coumarin [cytosol] <-> coumarin [extracellular] | several | - | - | -
HMR_8041 | umbelliferone [cytosol] <-> umbelliferone [extracellular] | several | - | - | -
HMR_8042 | antipyrine [cytosol] <-> antipyrine [extracellular] | several | - | - | -
HMR_8044 | edaravone [cytosol] <-> edaravone [extracellular] | several | - | - | -
HMR_8045 | omeprazole [cytosol] <-> omeprazole [extracellular] | several | - | - | -
HMR_8047 | 5-hydroxy-omeprazole [cytosol] <-> 5-hydroxy-omeprazole [extracellular] | several | - | - | -
HMR_8048 | paclitaxel [cytosol] <-> paclitaxel [extracellular] | several | - | - | -
HMR_8050 | 6-hydroxypaclitaxel [cytosol] <-> 6-hydroxypaclitaxel [extracellular] | several | - | - | -
HMR_8051 | tolbutamide [cytosol] <-> tolbutamide [extracellular] | several | - | - | -
HMR_8053 | 4-hydroxy-tolbutamide [cytosol] <-> 4-hydroxy-tolbutamide [extracellular] | several | - | - | -
HMR_8054 | nifedipine [cytosol] <-> nifedipine [extracellular] | several | - | - | -
HMR 8056 | hydroxy-nifedipine [cytosol] <-> hydroxy-nifedipine [extracellular] | several | - | - | -
HMR_8057 | ebastine [cytosol] <-> ebastine [extracellular] | several | - | - | -
HMR_8061 | hydroxylated-ebastine [cytosol] <-> hydroxylated-ebastine [extracellular] | several | - | - | -
HMR_8073 | deoxyribose [cytosol] <-> deoxyribose [extracellular] | several | - | - | -
HMR_8079 | 2-methylcitrate [cytosol] <-> 2-methylcitrate [extracellular] | several | - | - | -
HMR_8080 | 3,4-dihydroxyphenylethyleneglycol [cytosol] <-> 3,4-dihydroxyphenylethyleneglycol [extracellular] | several | - | - | -
HMR_8095 | norepinephrine sulfate [cytosol] -> norepinephrine sulfate [extracellular] | several | - | - | -
HMR_8101 | 4-nitrophenyl-sulfate [cytosol] <-> 4-nitrophenyl-sulfate [extracellular] | several | - | - | -
HMR_8103 | 4-pyridoxate [cytosol] + ATP [cytosol] + H2O [cytosol] -> 4-pyridoxate [extracellular] + ADP [cytosol] + H+ [cytosol] + Pi [cytosol] | several | - | - | -
HMR_8104 | 5-alpha-dihydrotestosterone [cytosol] <-> 5-alpha-dihydrotestosterone [extracellular] | several | - | - | -
HMR_8154 | gal-glcnac-gal-globoside [cytosol] <-> gal-glcnac-gal-globoside [extracellular] | several | - | - | -
HMR_8158 | sialyl(1,3)-sialyl(2,6)-galactosylgloboside [cytosol] <-> sialyl(1,3)-sialyl(2,6)-galactosylgloboside [extracellular] | several | - | - | -
HMR_8161 | sialyl(2,3)-sialyl(2,6)-galactosylgloboside [cytosol] <-> sialyl(2,3)-sialyl(2,6)-galactosylgloboside [extracellular] | several | - | - | -
HMR_8164 | disialylgalactosylgloboside [cytosol] <-> disialylgalactosylgloboside [extracellular] | several | - | - | -
HMR_8214 | digalactosylceramidesulfate [cytosol] <-> digalactosylceramidesulfate [extracellular] | several | - | - | -
HMR_8223 | fucosyl-galactosylgloboside [cytosol] <-> fucosyl-galactosylgloboside [extracellular] | several | - | - | -
HMR_8225 | acetyl-CoA [cytosol] <-> acetyl-CoA [Golgi apparatus] | several | - | SLC33A1 | -
HMR_8229 | 9-O-acetylated-GD3 [cytosol] <-> 9-O-acetylated-GD3 [extracellular] | several | - | - | -
HMR_8231 | 9-O-acetylated-GT3 [cytosol] <-> 9-O-acetylated-GT3 [extracellular] | several | - | - | -
HMR_8240 | sphinganine-1-phosphate [cytosol] <-> sphinganine-1-phosphate [extracellular] | several | - | - | -
HMR_8247 | sphingosylphosphorylcholine [cytosol] <-> sphingosylphosphorylcholine [extracellular] | several | - | - | -
HMR_8253 | galgalgalthcrm heparan sulfate [cytosol] <-> galgalgalthcrm heparan sulfate [extracellular] | several | - | - | -
HMR_8266 | fucacgalfucgalacglcgalgluside heparan sulfate [cytosol] <-> fucacgalfucgalacglcgalgluside heparan sulfate [extracellular] | several | - | - | -
HMR_8270 | fucgalfucgalacglcgalgluside heparan sulfate [cytosol] <-> fucgalfucgalacglcgalgluside heparan sulfate [extracellular] | several | - | - | -
HMR_8273 | glycolipid [cytosol] <-> glycolipid [extracellular] | several | - | - | -
HMR_8283 | galfuc12gal14acglcgalgluside heparan sulfate [cytosol] <-> galfuc12gal14acglcgalgluside heparan sulfate [extracellular] | several | - | - | -
HMR_8290 | type III A glycolipid [cytosol] <-> type III A glycolipid [extracellular] | several | - | - | -
HMR_8297 | type IIIAb [cytosol] <-> type IIIAb [extracellular] | several | - | - | -
HMR_8300 | galfucgalacglcgal14acglcgalgluside heparan sulfate [cytosol] <-> galfucgalacglcgal14acglcgalgluside heparan sulfate [extracellular] | several | - | - | -
HMR_8304 | galgalfucfucgalacglcgalacglcgal14acglcgalgluside heparan sulfate [cytosol] <-> galgalfucfucgalacglcgalacglcgal14acglcgalgluside heparan sulfate [extracellular] | several | - | - | -
HMR_8311 | fucfucfucgalacglc13galacglcgal14acglcgalgluside heparan sulfate [cytosol] <-> fucfucfucgalacglc13galacglcgal14acglcgalgluside heparan sulfate [extracellular] | several | - | - | -
HMR_8313 | fucfuc132galacglcgal14acglcgalgluside heparan sulfate [cytosol] <-> fucfuc132galacglcgal14acglcgalgluside heparan sulfate [extracellular] | several | - | - | -
HMR_8315 | fucfucfucgalacglcgal14acglcgalgluside heparan sulfate [cytosol] <-> fucfucfucgalacglcgal14acglcgalgluside heparan sulfate [extracellular] | several | - | - | -
HMR_8321 | IV3Neu5Ac,III4Fuc-Lc4Cer [cytosol] <-> IV3Neu5Ac,III4Fuc-Lc4Cer [extracellular] | several | - | - | -
HMR_8324 | lacto-N-fucopentaosyl-III-ceramide [cytosol] <-> lacto-N-fucopentaosyl-III-ceramide [extracellular] | several | - | - | -
HMR_8329 | 3,8-LD1 [cytosol] <-> 3,8-LD1 [extracellular] | several | - | - | -
HMR_8336 | III3Fuc-nLc6Cer [cytosol] <-> III3Fuc-nLc6Cer [extracellular] | several | - | - | -
HMR_8339 | VI3NeuAc-nLc6Cer [cytosol] <-> VI3NeuAc-nLc6Cer [extracellular] | several | - | - | -
HMR_8340 | L-arabinose [cytosol] <-> L-arabinose [extracellular] | several | - | - | -
HMR_8343 | L-arabitol [cytosol] -> L-arabitol [extracellular] | several | - | - | -
HMR 8374 | chitin-component [cytosol] <-> chitin-component [extracellular] | several | - | - | -
HMR_8408 | H2O2 [cytosol] <-> H2O2 [extracellular] | several | - | - | -
HMR_8420 | 2,6-dimethylheptanoyl-carnitine [cytosol] <-> 2,6-dimethylheptanoyl-carnitine [extracellular] | several | - | - | -
HMR_8520 | 1-alkyl-2-lysoglycerol-3-phosphocholine [cytosol] <-> 1-alkyl-2-lysoglycerol-3-phosphocholine [extracellular] | several | - | - | -
HMR_8536 | tyramine-O-sulfate [cytosol] -> tyramine-O-sulfate [extracellular] | several | - | - | -
HMR 8567 | maltodecaose [cytosol] <-> maltodecaose [extracellular] | several | - | - | -
HMR_8586 | maltose [cytosol] <-> maltose [extracellular] | several | - | ENSMFAG00000045551 | -
HMR_8593 | androsterone [cytosol] <-> androsterone [extracellular] | several | - | - | -
HMR_8595 | limonene [cytosol] <-> limonene [extracellular] | several | - | - | -
HMR_8597 | (-)-trans-carveol [cytosol] <-> (-)-trans-carveol [extracellular] | several | - | - | -
HMR_8599 | perillyl alcohol [cytosol] <-> perillyl alcohol [extracellular] | several | - | - | -
HMR_8600 | (+)-alpha-pinene [cytosol] <-> (+)-alpha-pinene [extracellular] | several | - | - | -
HMR_8602 | alpha-pinene-oxide [cytosol] <-> alpha-pinene-oxide [extracellular] | several | - | - | -
HMR_8612 | aquacob(III)alamin [extracellular] -> aquacob(III)alamin [cytosol] | several | - | - | -
HMR_8636 | cytosine [cytosol] <-> cytosine [extracellular] | several | - | SLC29A2 | -
HMR_8677 | L-carnitine [extracellular] + Na+ [extracellular] -> L-carnitine [cytosol] + Na+ [cytosol] | several | - | SLC22A16 or SLC22A15 | -
HMR_8678 | cortisol [cytosol] <-> cortisol [extracellular] | several | - | - | -
HMR_8679 | corticosterone [cytosol] <-> corticosterone [extracellular] | several | - | - | -
HMR_8686 | 3-mercaptolactate-cysteine-disulfide [cytosol] -> 3-mercaptolactate-cysteine-disulfide [extracellular] | several | - | - | -
HMR_8696 | beta-carotene [cytosol] <-> beta-carotene [extracellular] | several | - | - | -
HMR_8723 | dopamine-3-O-sulfate [cytosol] -> dopamine-3-O-sulfate [extracellular] | several | - | - | -
HMR_8732 | 3 Na+ [extracellular] + selenate [extracellular] -> 3 Na+ [cytosol] + selenate [cytosol] | several | - | SLC13A1 | -
HMR_8760 | D-tagatose [extracellular] -> D-tagatose [cytosol] | several | - | - | -
HMR_8797 | phenylacetylglutamine [cytosol] <-> phenylacetylglutamine [extracellular] | several | - | - | -
HMR_8846 | dehydroascorbic acid [cytosol] <-> dehydroascorbic acid [extracellular] | several | - | SLC2A4 or SLC2A1 or ENSMFAG00000045551 | -
HMR_8849 | 3,5,3-triiodothyronine-4-sulfate [cytosol] -> 3,5,3-triiodothyronine-4-sulfate [extracellular] | several | - | - | -
HMR_8850 | ATP [cytosol] + H2O [cytosol] + testosterone glucuronide [cytosol] -> ADP [cytosol] + H+ [cytosol] + Pi [cytosol] + testosterone glucuronide [extracellular] | several | - | ABCC1 | -
HMR_8852 | testosterone [cytosol] <-> testosterone [extracellular] | several | - | - | -
HMR_8853 | 3 Na+ [extracellular] + thiosulfate [extracellular] -> 3 Na+ [cytosol] + thiosulfate [cytosol] | several | - | SLC13A1 | -
HMR_8854 | thromboxane A2 [cytosol] <-> thromboxane A2 [extracellular] | several | - | - | -
HMR_8863 | 12-hydroxydodecanoic acid [cytosol] <-> 12-hydroxydodecanoic acid [extracellular] | several | - | - | -
HMR_8864 | 14-hydroxytetradecanoic acid [cytosol] <-> 14-hydroxytetradecanoic acid [extracellular] | several | - | - | -
HMR_8865 | 16-hydroxyhexadecanoic acid [cytosol] <-> 16-hydroxyhexadecanoic acid [extracellular] | several | - | - | -
HMR_8866 | 19-hydroxytestosterone [cytosol] <-> 19-hydroxytestosterone [extracellular] | several | - | - | -
HMR_8869 | aflatoxin B1-exo-8,9-epoxide [cytosol] <-> aflatoxin B1-exo-8,9-epoxide [extracellular] | several | - | - | -
HMR_8870 | estradiol-17beta [cytosol] <-> estradiol-17beta [extracellular] | several | - | - | -
HMR_8873 | IV3NeuAc,III3Fuc-nLc4Cer [cytosol] <-> IV3NeuAc,III3Fuc-nLc4Cer [extracellular] | several | - | - | -
HMR_8878 | globoside [cytosol] <-> globoside [extracellular] | several | - | - | -
HMR_8881 | GD1beta [cytosol] <-> GD1beta [extracellular] | several | - | - | -
HMR_8883 | GD1c [cytosol] <-> GD1c [extracellular] | several | - | - | -
HMR_8889 | betaine [extracellular] + 2 Na+ [extracellular] -> betaine [cytosol] + 2 Na+ [cytosol] | several | - | SLC6A12 | -
HMR_8892 | ATP [cytosol] + H2O [cytosol] + K+ [extracellular] -> ADP [cytosol] + H+ [cytosol] + K+ [cytosol] + Pi [cytosol] | several | 3.6.3.10 | (ATP4B and ATP4A) or (ATP12A and ATP4B) | -
HMR_8893 | glycerate [cytosol] -> glycerate [extracellular] | several | - | - | -
HMR_8896 | GP1calpha [cytosol] <-> GP1calpha [extracellular] | several | - | - | -
HMR_8898 | GP1c [cytosol] <-> GP1c [extracellular] | several | - | - | -
HMR_8899 | GQ1balpha [cytosol] <-> GQ1balpha [extracellular] | several | - | - | -
HMR_8901 | GQ1b [cytosol] <-> GQ1b [extracellular] | several | - | - | -
HMR_8903 | GT1a [cytosol] <-> GT1a [extracellular] | several | - | - | -
HMR_8905 | 4-hydroxy-17beta-estradiol [cytosol] <-> 4-hydroxy-17beta-estradiol [extracellular] | several | - | - | -
HMR_8907 | 4-hydroxyphenylacetate [cytosol] <-> 4-hydroxyphenylacetate [extracellular] | several | - | - | -
HMR_8913 | lactose [Golgi apparatus] -> lactose [cytosol] | several | - | - | -
HMR_8763 | lactose [cytosol] <-> lactose [lysosome] | several | - | - | -
HMR_8925 | Na+ [extracellular] + NH3 [cytosol] -> Na+ [cytosol] + NH3 [extracellular] | several | - | SLC9A3 or SLC9A1 or SLC9A2 | -
HMR_8927 | (1R,2S)-naphthalene 1,2-oxide [cytosol] <-> (1R,2S)-naphthalene 1,2-oxide [extracellular] | several | - | - | -
HMR_8931 | progesterone [cytosol] <-> progesterone [extracellular] | several | - | - | -
HMR_9173 | XTP [cytosol] <-> XTP [extracellular] | several | - | - | -
HMR 9175 | itaconate [cytosol] <-> itaconate [extracellular] | several | - | - | -
HMR 9176 | estriol [cytosol] <-> estriol [extracellular] | several | - | - | -
HMR_9182 | D-arginine [cytosol] <-> D-arginine [extracellular] | several | - | - | -
HMR_9183 | ADP-glucose [cytosol] <-> ADP-glucose [extracellular] | several | - | - | -
HMR 9184 | ADP-mannose [cytosol] <-> ADP-mannose [extracellular] | several | - | - | -
HMR 9185 | D-ribulose [cytosol] <-> D-ribulose [extracellular] | several | - | - | -
HMR 9187 | glucose-1,6-bisphosphate [cytosol] <-> glucose-1,6-bisphosphate [extracellular] | several | - | - | -
HMR 9188 | hyodeoxycholate [cytosol] <-> hyodeoxycholate [extracellular] | several | - | - | -
HMR 9189 | glycodeoxycholate [cytosol] <-> glycodeoxycholate [extracellular] | several | - | - | -
HMR_9193 | agmatine [cytosol] <-> agmatine [extracellular] | several | - | SLC22A2 | -
HMR_9196 | Fe3+ [extracellular] -> Fe3+ [cytosol] | several | - | SLC40A1 or HEPH | -
HMR 9608 | lipoic acid [extracellular] + 2 Na+ [extracellular] -> lipoic acid [cytosol] + 2 Na+ [cytosol] | several | - | SLC5A6 | -
HMR_9636 | L-iduronic acid [cytosol] -> L-iduronic acid [extracellular] | several | - | - | -
HMR_9637 | 5-deoxyadenosine [cytosol] <-> 5-deoxyadenosine [extracellular] | several | - | - | -
HMR 9638 | 4-aminobutanal [cytosol] <-> 4-aminobutanal [extracellular] | several | - | - | -
HMR 9639 | alloxan [cytosol] <-> alloxan [extracellular] | several | - | - | -
HMR_9641 | sphingosine [cytosol] <-> sphingosine [extracellular] | several | - | - | -
HMR 9642 | ADP-ribose-2-phosphate [cytosol] <-> ADP-ribose-2-phosphate [extracellular] | several | - | - | -
HMR_9643 | G00040 [cytosol] <-> G00040 [extracellular] | several | - | - | -
HMR 9644 | G00079 [cytosol] <-> G00079 [extracellular] | several | - | - | -
HMR_9645 | G00082 [cytosol] <-> G00082 [extracellular] | several | - | - | -
HMR 9647 | V3(NeuAc)2-Gb5Cer [cytosol] <-> V3(NeuAc)2-Gb5Cer [extracellular] | several | - | - | -
HMR_9651 | G00086 [cytosol] <-> G00086 [extracellular] | several | - | - | -
HMR 9652 | homovanillate [cytosol] -> homovanillate [extracellular] | several | - | - | -
HMR 9656 | 4-hydroxyretinoic acid [cytosol] <-> 4-hydroxyretinoic acid [extracellular] | several | - | - | -
HMR 9657 | 3-deoxy-D-glycero-D-galacto-2-nonulosonic acid [cytosol] <-> 3-deoxy-D-glycero-D-galacto-2-nonulosonic acid [extracellular] | several | - | - | -
HMR_9659 | eumelanin [cytosol] <-> eumelanin [extracellular] | several | - | - | -
HMR 9720 | dolichol [cytosol] -> dolichol [extracellular] | several | - | - | -
HMR_9728 | glycogen [cytosol] <-> glycogen [extracellular] | several | - | - | -
HMR_4312 | D-glucitol [cytosol] <-> D-glucitol [extracellular] | several | - | COPG2 or ARCN1 or COPB2 or COPA or COPG1 or COPE or COPB1 | -
HMR_8430 | creatine-phosphate [mitochondria] -> creatine-phosphate [cytosol] | several | - | - | -
Transport of Creatine Phosphate, Extracellular (Assumed Diffusion) | creatine-phosphate [cytosol] <-> creatine-phosphate [extracellular] | several | - | - | -
HMR_8070 | (S)-3-sulfolactate [mitochondria] -> (S)-3-sulfolactate [cytosol] | several | - | - | -
HMR_8071 | (S)-3-sulfolactate [cytosol] -> (S)-3-sulfolactate [extracellular] | several | - | - | -
HMR_9015 | SAM [cytosol] -> SAM [mitochondria] | several | - | SLC25A26 | 14674884
HMR 9019 | CDP [cytosol] -> CDP [mitochondria] | several | - | - | -
HMR_9020 | FAD [cytosol] -> FAD [mitochondria] | several | - | SLC25A32 | 32166001
HMR 0166 | pentanoyl-CoA [cytosol] <-> pentanoyl-CoA [mitochondria] | several | - | - | -
HMR 0172 | heptanoyl-CoA [cytosol] <-> heptanoyl-CoA [mitochondria] | several | - | - | -
HMR_0175 | octanoyl-CoA [cytosol] <-> octanoyl-CoA [mitochondria] | several | - | - | -
HMR 0178 | nonanoyl-CoA [cytosol] <-> nonanoyl-CoA [mitochondria] | several | - | - | -
HMR 0182 | decanoyl-CoA [cytosol] <-> decanoyl-CoA [mitochondria] | several | - | - | -
HMR 0185 | undecanoyl-CoA [cytosol] <-> undecanoyl-CoA [mitochondria] | several | - | - | -
HMR_0578 | acyl-CoA pool [cytosol] -> acyl-CoA pool [mitochondria] | several | - | - | 1550861
HMR 0587 | CL pool [cytosol] <-> CL pool [mitochondria] | several | - | - | -
HMR 0962 | 5(S)-HPETE [cytosol] <-> 5(S)-HPETE [mitochondria] | several | - | - | -
HMR_1145 | 5-oxo-6-trans-LTB4 [cytosol] <-> 5-oxo-6-trans-LTB4 [mitochondria] | several | - | - | -
HMR_1173 | 3-oxo-10(R)-hydroxy-octadeca-(6E,8E,12Z)-trienoate [cytosol] <-> 3-oxo-10(R)-hydroxy-octadeca-(6E,8E,12Z)-trienoate [mitochondria] | several | - | - | -
HMR_1187 | 5-oxo-(6E)-12-epi-LTB4 [cytosol] <-> 5-oxo-(6E)-12-epi-LTB4 [mitochondria] | several | - | - | -
HMR_1215 | 3-oxo-10(S)-hydroxy-octadeca-(6E,8E,12Z)-trienoate [cytosol] <-> 3-oxo-10(S)-hydroxy-octadeca-(6E,8E,12Z)-trienoate [mitochondria] | several | - | - | -
HMR 1243 | 20-COOH-10,11-dihydro-LTB4 [cytosol] <-> 20-COOH-10,11-dihydro-LTB4 [mitochondria] | several | - | - | -
HMR_1267 | 10,11-dihydro-LTB4-CoA [cytosol] -> 10,11-dihydro-LTB4-CoA [mitochondria] | several | - | - | -
HMR 1284 | 10,11-dihydro-12-epi-LTB4 [cytosol] <-> 10,11-dihydro-12-epi-LTB4 [mitochondria] | several | - | - | -
HMR_1572 | HMG-CoA [cytosol] <-> HMG-CoA [mitochondria] | several | - | - | -
HMR_1602 | 5beta-cholestan-3alpha,7alpha,12alpha-triol [cytosol] <-> 5beta-cholestan-3alpha,7alpha,12alpha-triol [mitochondria] | several | - | - | 12543708
HMR_1925 | cholesterol-STAR [cytosol] <-> cholesterol-STAR [mitochondria] | several | - | - | -
HMR_1930 | isocaproic-aldehyde [mitochondria] -> isocaproic-aldehyde [cytosol] | several | - | - | -
HMR_8100 | isocaproic-aldehyde [cytosol] <-> isocaproic-aldehyde [extracellular] | several | - | - | -
4-Methylpentanal Transport, Endoplasmatic Reticulum | isocaproic-aldehyde [cytosol] <-> isocaproic-aldehyde [endoplasmic reticulum] | several | - | - | 8428987
HMR_1936 | pregnenolone [cytosol] <-> pregnenolone [mitochondria] | several | - | - | -